L-proline biosynthesis in Luteibaculum oceani

Class: Amino-acid biosynthesis. Proteins placed by automatic annotation (unreviewed entries).

Sub-pathway: L-glutamate 5-semialdehyde from L-glutamate
Step 1 of 2: glutamate 5-kinase (EC 2.7.2.11). Genes: proB (FRX97_03140, A0A5C6V9E8)
  L-glutamate + ATP = L-glutamyl 5-phosphate + ADP [RHEA:14877]
Step 2 of 2: glutamate-5-semialdehyde dehydrogenase (EC 1.2.1.41). Genes: proA (FRX97_03145, A0A5C6VB37)
  L-glutamate 5-semialdehyde + phosphate + NADP(+) = L-glutamyl 5-phosphate + NADPH + H(+) [RHEA:19541]

Sub-pathway: L-proline from L-glutamate 5-semialdehyde
Step 1 of 1: pyrroline-5-carboxylate reductase (EC 1.5.1.2). Genes: proC (FRX97_03135, A0A5C6V9E7)
  L-proline + NAD(+) = (S)-1-pyrroline-5-carboxylate + NADH + 2 H(+) [RHEA:14105]
  L-proline + NADP(+) = (S)-1-pyrroline-5-carboxylate + NADPH + 2 H(+) [RHEA:14109]

Not placed at a step:
Other members. Genes: rocD (FRX97_09840, A0A5C6V0X0)
